One subsystem of Gut microbiome atlas model msp_0541, a genome-scale metabolic model of unclassified Clostridiales 5 (metagenomic species pangenome msp_0541): 13 reactions.
The model file names no subsystems; reactions are grouped by the subsystem or pathway that their identifiers have in BiGG, VMH, KEGG or MetaCyc, so a group may be only a fragment of its pathway.

1. 5'-deoxy-5-fluorocytidine aminohydrolase, EC 3.5.4.5
   NH3 + Doxifluridine → H2O + H+ + 5'-Deoxy-5-fluorocytidine  (cytosol)

2. 5'-deoxy-5-fluorouridine:phosphate deoxy-alpha-D-ribosyltransferase, EC 2.4.2.4
   Phosphate + H+ + Doxifluridine ⇌ 5-FU + 5-Deoxyribose-1-phosphate  (cytosol)

3. 5-fluorodeoxyuridine:phosphate deoxy-alpha-D-ribosyltransferase, EC 2.4.2.4
   deoxyribose-1-phosphate + 5-FU ⇌ Phosphate + H+ + Floxuridine  (cytosol)

4. ATP:5-fluorodeoxyuridine 5'-phosphotransferase, EC 2.7.1.21
   ATP + Floxuridine → ADP + 5-Fluorodeoxyuridine monophosphate  (cytosol)

5. 5-fluorouridine monophosphate:diphosphate, EC 2.4.2.10
   PRPP + 5-FU → PPi + 5-Fluorouridine monophosphate  (cytosol)

6. ATP:5-fluorouridine 5'-phosphotransferase, EC 2.7.1.48
   ATP + 5-Fluorouridine ⇌ ADP + 5-Fluorouridine monophosphate  (cytosol)

7. 5,6-dihydro-5-fluorouracil amidohydrolase, EC 3.5.2.2
   H2O + 5-Fluorodihydrouracil → H+ + 2-Fluoro-3-ureidopropionic acid  (cytosol)

8. 6-thioinosine 5'-monophosphate:diphosphate, EC 2.4.2.8
   PRPP + Mercaptopurine ⇌ PPi + 6-Thioinosine 5'-monophosphate  (cytosol)

9. 6-thioinosine 5'-monophosphate:NAD+ oxidoreductase, EC 1.1.1.205
   H2O + NAD + 6-Thioinosine 5'-monophosphate ⇌ NADH + H+ + 6-Thioxanthine 5'-monophosphate  (cytosol)

10. 6-methylthiopurine 5'-monophosphate ribonucleotide:diphosphate, EC 2.4.2.8
   PRPP + 6-Methylmercaptopurine → PPi + 6-Methylthioinosine-5'-monophosphate  (cytosol)

11. 6-thioguanosine monophosphate:diphosphate, EC 2.4.2.8
   PRPP + Thioguanine ⇌ PPi + 6-Thioguanosine monophosphate  (cytosol)

12. 6-thioxanthine 5'-monophosphate:L-glutamine amido-ligase, EC 6.3.5.2
   PPi + AMP + L-Glutamate + H+ + 6-Thioguanosine monophosphate → H2O + ATP + L-Glutamine + 6-Thioxanthine 5'-monophosphate  (cytosol)

13. SN38 glucuronide glucuronosohydrolase, EC 3.2.1.31
   H2O + SN-38G → Glucuronate + SN-38  (cytosol)

Subsystem: Drug metabolism - other enzymes